UMP biosynthesis via salvage pathway in Pseudoduganella aquatica

Class: Pyrimidine metabolism. Proteins placed by automatic annotation (unreviewed entries).

Sub-pathway: UMP from uracil
Step 1 of 1: uracil phosphoribosyltransferase (EC 2.4.2.9). Genes: upp (GTP77_24615, A0A7X4HFW8)
  UMP + diphosphate = 5-phospho-alpha-D-ribose 1-diphosphate + uracil [RHEA:13017]

Sub-pathway: UMP from uridine
Step 1 of 1: uridine/cytidine kinase (EC 2.7.1.48). Genes: udk (GTP77_16590, A0A7X4HDW6), udk (GTP77_16585, A0A7X4HEA0)
  uridine + ATP = UMP + ADP + H(+) [RHEA:16825]
  cytidine + ATP = CMP + ADP + H(+) [RHEA:24674]
